A KEGG organism pathway
Organism: Mycobacteroides salmoniphilum (Prokaryotes > Bacteria > Actinomycetota > Mycobacteroides)
The steps and any description are KEGG's general ones. This genome's genes are matched to them by orthology.

## Reaction sequence 1
1. D-Glucose 1-phosphate => dTDP-glucose. dTTP + D-Glucose 1-phosphate <=> Diphosphate + dTDP-glucose (R02328, EC 2.7.7.24). Catalysed by glucose-1-phosphate thymidylyltransferase: rmlA (DSM43276_03954).
2. dTDP-glucose => dTDP-4-oxo-6-deoxy-D-glucose. dTDP-glucose <=> dTDP-4-oxo-6-deoxy-D-glucose + H2O (R06513, EC 4.2.1.46). Catalysed by dTDP-glucose 4,6-dehydratase: rmlB (DSM43276_03574).
3. dTDP-4-oxo-6-deoxy-D-glucose <=> dTDP-4-dehydro-beta-L-rhamnose (R06514, EC 5.1.3.13). Catalysed by dTDP-4-dehydrorhamnose 3,5-epimerase: rfbC (DSM43276_02320), rmlC (DSM43276_03575).
4. dTDP-4-dehydro-beta-L-rhamnose => dTDP-L-rhamnose. dTDP-L-rhamnose + NADP+ <=> dTDP-4-dehydro-beta-L-rhamnose + NADPH + H+ (R02777, EC 1.1.1.133). Catalysed by dTDP-4-dehydrorhamnose reductase: rmlD (DSM43276_03410).

## Further reactions
  UDP-glucose => UDP-glucuronate. UDP-glucose + H2O + 2 NAD+ <=> UDP-glucuronate + 2 NADH + 2 H+ (R00286, EC 1.1.1.22). Catalysed by UDPglucose 6-dehydrogenase: ywqF (DSM43276_04188).
  D-Glucose 1-phosphate <=> CDP-glucose. CTP + D-Glucose 1-phosphate <=> Diphosphate + CDP-glucose (R00956, EC 2.7.7.33). Catalysed by glucose-1-phosphate cytidylyltransferase: rfbF (DSM43276_02317).
  D-Mannose 1-phosphate <=> GDP-mannose. GTP + D-Mannose 1-phosphate <=> Diphosphate + GDP-mannose (R00885, EC 2.7.7.13). Catalysed by mannose-1-phosphate guanylyltransferase: hddC (DSM43276_03408).
  D-Glucose 1-phosphate <=> UDP-glucose. UTP + D-Glucose 1-phosphate <=> Diphosphate + UDP-glucose (R00289, EC 2.7.7.9). Catalysed by UTP--glucose-1-phosphate uridylyltransferase: gtaB (DSM43276_00961).
  N-Acetyl-alpha-D-glucosamine 1-phosphate => UDP-N-acetyl-alpha-D-glucosamine. UTP + N-Acetyl-alpha-D-glucosamine 1-phosphate <=> Diphosphate + UDP-N-acetyl-alpha-D-glucosamine (R00416, EC 2.7.7.23). Catalysed by bifunctional UDP-N-acetylglucosamine pyrophosphorylase / glucosamine-1-phosphate N-acetyltransferase: glmU (DSM43276_01004).

This pathway is O-Antigen nucleotide sugar biosynthesis - Mycobacteroides salmoniphilum.
KEGG pathway msal00541
Class: Metabolism > Glycan biosynthesis and metabolism

## Modules complete in this genome
  dTDP-L-Rha biosynthesis, Glc-1P => dTDP-L-Rha (M00793)
